Pyruvate metabolism in Flavobacterium beibuense F44 8
Subsystem of EMBL GEMs Flavobacterium beibuense F44 8, a genome-scale metabolic model of Flavobacterium beibuense F44 8. It holds 6 reactions and 5 genes.
The model file names no subsystems; reactions are grouped by the subsystem or pathway that their identifiers have in BiGG, VMH, KEGG or MetaCyc, so a group may be only a fragment of its pathway.

- Acetate + ATP ⇌ Acetyl phosphate + ADP in the cytosol. Acetate kinase (EC 2.7.2.15), encoded by WP_035135038.1.
- Acetate + ATP + Coenzyme A → Acetyl-CoA + AMP + Diphosphate in the cytosol. Acetyl-CoA synthetase (EC 6.2.1.1), encoded by WP_035130993.1.
- Acetate + Succinyl-CoA ⇌ Acetyl-CoA + Succinate in the cytosol. Succinyl-CoA:acetate CoA transferase (EC 2.8.3.18), encoded by WP_035130980.1.
- Flavin adenine dinucleotide oxidized + L-Malate → Flavin adenine dinucleotide reduced + Oxaloacetate in the cytosol. (S)-Malate:(acceptor) oxidoreductase (EC 1.1.5.4), encoded by WP_035132557.1.
- Acetaldehyde + H+ + Nicotinamide adenine dinucleotide - reduced → Ethanol + Nicotinamide adenine dinucleotide in the cytosol. Alcohol dehydrogenase  reverse rxn  acetaldehyde   ethanol (EC 1.1.1.71), encoded by WP_035134837.1.
- Ethanol + Nicotinamide adenine dinucleotide ⇌ Acetaldehyde + H+ + Nicotinamide adenine dinucleotide - reduced in the cytosol. Alcohol dehydrogenase (ethanol) (EC 1.1.1.71), encoded by WP_035134837.1.

Genes: WP_035135038.1, WP_035130993.1, WP_035134837.1, WP_035132557.1, WP_035130980.1